DUMP biosynthesis in Flavobacterium sandaracinum

Class: Pyrimidine metabolism. Proteins placed by automatic annotation (unreviewed entries).

Sub-pathway: dUMP from dCTP (dUTP route)
Step 2 of 2: dUTP diphosphatase (EC 3.6.1.23). Genes: dut (E0F91_08290, A0A4R5D205)
  dUTP + H2O = dUMP + diphosphate + H(+) [RHEA:10248]
